superpathway of polyamine biosynthesis

Organism: Oryza punctata
Source: OpunctataCyc enzyme list, placed on PMN pathways by enzyme name (computationally predicted pathway/genome database)

Identifier: PWYQT-94
Pathway class: Amide, Amidine, Amine, and Polyamine Biosynthesis
Sub-pathways: spermine biosynthesis; spermidine biosynthesis I
Linked pathways: L-arginine -> urea cycle -> L-arginine biosynthesis II (acetyl cycle)
Evidence in the reference record: computational

Summary (from the reference record of this pathway):
General Information: The polyamines (the most common of which are putrescine, spermidine and spermine) are a group of positively charged organic polycations that are involved in many biological processes, including binding to nucleic acids, stabilizing membranes, and stimulating several enzymes. In plants, polyamines have been involved in senescence and morphogenesis [PMID 11537482]. Their specific molecular functions in vivo are however not yet fully understood. putrescine and spermidine are found in all life forms, and spermine is found mostly in eukaryotes. putrescine is formed from L-arginine by arginine decarboxylase (ADC) (this pathway or, putatively, via putrescine biosynthesis I). [Note: putrescine can also be formed directly from L-ornithine by ornithine decarboxylase (ODC; EC 4.1.1.7). However, it has been shown in the literature that Arabidopsis thaliana most likely lacks enzymes catalyzing reaction EC 4.1.1.17 [PMID 11576438] (but is present in other plant species).] There are two flavors of the ADC pathway. In both cases L-arginine is first converted to agmatine by a biosynthetic arginine decarboxylase. However, in enterobacteria and mycobacteria agmatine is converted directly to putrescine by the enzyme agmatinase (this pathway), while in higher plants, Pseudomonas spp., Aeromonas spp., and lactic bacteria, agmatine is first hydrolyzed by agmatine deiminase into N-carbamoylputrescine and ammonia, and putrescine is formed by removal of the ureido group from N-carbamoylputrescine by the enzyme N-carbamoylputrescine amidohydrolase (this pathway). spermidine and spermine are formed by the addition of a propylamine moiety to putrescine and spermidine, catalyzed by aminopropyltransferases termed spermidine and spermine synthase, respectively. The propylamine group is transferred from S-adenosyl 3-(methylthio)propylamine, which is produced by the action of the pyruvoyl-containing enzyme adenosylmethionine decarboxylase. The other product of the aminopropyltransferase reaction is S-methyl-5'-thioadenosine (MTA), which is recycled back to L-methionine. Although, in Arabidopsis, several enzyme have been predicted to have agmanitase activity, allowing the direct conversion of agmatine into putrescine, their activity remains to be confirmed.

Steps:
1. H2O + agmatine => ammonium + N-carbamoylputrescine (EC 3.5.3.12; AGMATINE-DEIMINASE-RXN)
   enzyme: agmatine deaminase, encoded by OPUNC04G13270
2. 2 H+ + N-carbamoylputrescine + H2O => putrescine + CO2 + ammonium (EC 3.5.1.53; N-CARBAMOYLPUTRESCINE-AMIDASE-RXN)
   enzyme: N-carbamoylputrescine amidohydrolase, encoded by OPUNC02G17140
[spermidine biosynthesis I]
3. S-adenosyl-L-methionine + H+ => S-adenosyl 3-(methylsulfanyl)propylamine + CO2 (EC 4.1.1.50; SAMDECARB-RXN)
   enzyme: S-adenosylmethionine decarboxylase, encoded by OPUNC09G09340, OPUNC02G21640, OPUNC04G15310, OPUNC05G02670
4. putrescine + S-adenosyl 3-(methylsulfanyl)propylamine => H+ + spermidine + S-methyl-5'-thioadenosine (EC 2.5.1.16; SPERMIDINESYN-RXN)
   enzyme: spermidine synthase, encoded by OPUNC02G09710, OPUNC07G10130, OPUNC07G10140
[spermine biosynthesis]
5. spermidine + S-adenosyl 3-(methylsulfanyl)propylamine => H+ + spermine + S-methyl-5'-thioadenosine (EC 2.5.1.22; SPERMINE-SYNTHASE-RXN)
   enzyme: spermine synthase, encoded by OPUNC02G09710, OPUNC06G15430
   follows step 3

Genes (10): OPUNC04G13270, OPUNC02G17140, OPUNC09G09340, OPUNC02G21640, OPUNC04G15310, OPUNC05G02670, OPUNC02G09710, OPUNC07G10130, OPUNC07G10140, OPUNC06G15430
